Organism: Chryseobacterium lacus. Proteins placed by automatic annotation (unreviewed entries).

Member: glycine hydroxymethyltransferase (EC 2.1.2.1). Genes: glyA (DQ356_00660, A0A368N3C0)
  (6R)-5,10-methylene-5,6,7,8-tetrahydrofolate + glycine + H2O = (6S)-5,6,7,8-tetrahydrofolate + L-serine [RHEA:15481]
Member: formate--tetrahydrofolate ligase (EC 6.3.4.3). Genes: fhs (DQ356_02775, A0A368N111)
  (6S)-5,6,7,8-tetrahydrofolate + formate + ATP = (6R)-10-formyltetrahydrofolate + ADP + phosphate [RHEA:20221]
Member: methylenetetrahydrofolate dehydrogenase (NADP(+)) (EC 1.5.1.5); methenyltetrahydrofolate cyclohydrolase (EC 3.5.4.9). Genes: folD (DQ356_04165, A0A368MZM7)
  (6R)-5,10-methylene-5,6,7,8-tetrahydrofolate + NADP(+) = (6R)-5,10-methenyltetrahydrofolate + NADPH [RHEA:22812]
  (6R)-5,10-methenyltetrahydrofolate + H2O = (6R)-10-formyltetrahydrofolate + H(+) [RHEA:23700]

Pathway: tetrahydrofolate interconversion (one-carbon metabolism) in Chryseobacterium lacus.
